Glycine, serine and threonine metabolism - Gryllotalpicola protaetiae
KEGG pathway gry00260
Organism: Gryllotalpicola protaetiae (Prokaryotes > Bacteria > Actinomycetota > Gryllotalpicola)
The steps and any description are KEGG's general ones. This genome's genes are matched to them by orthology.
Only part of this genome's gene assignments is listed here.
Class: Metabolism > Amino acid metabolism

Serine is derived from 3-phospho-D-glycerate, an intermediate of glycolysis, and glycine is derived from serine. Threonine is an essential amino acid, which animals cannot synthesize. In bacteria and plants, threonine is derived from aspartate.

## Glycine cleavage system (module M00621, complete in this genome)
1. Glycine + Lipoylprotein <=> [Protein]-S8-aminomethyldihydrolipoyllysine + CO2 (R03425, EC 1.4.4.2). Catalysed by glycine cleavage system P protein (glycine dehydrogenase): gcvP (D7I44_02830).
2. [Protein]-S8-aminomethyldihydrolipoyllysine + Tetrahydrofolate <=> Dihydrolipoylprotein + 5,10-Methylenetetrahydrofolate + Ammonia (R04125, EC 2.1.2.10). Catalysed by glycine cleavage system T protein (aminomethyltransferase): gcvT (D7I44_02835).
3. Dihydrolipoylprotein => Lipoylprotein. Dihydrolipoylprotein + NAD+ <=> Lipoylprotein + NADH + H+ (R03815, EC 1.8.1.4). Catalysed by dihydrolipoyl dehydrogenase: lpdA (D7I44_06275), lpdA (D7I44_16845).
4. From the substrate of step 2: Glycine + Tetrahydrofolate => Ammonia + 5,10-Methylenetetrahydrofolate. Glycine + Tetrahydrofolate + NAD+ <=> 5,10-Methylenetetrahydrofolate + Ammonia + CO2 + NADH + H+ (R01221, EC 1.4.1.27). Catalysed by glycine cleavage system P protein (glycine dehydrogenase): gcvP; dihydrolipoyl dehydrogenase: lpdA; glycine cleavage system T protein (aminomethyltransferase): gcvT.

## Serine biosynthesis, glycerate-3P => serine (module M00020, partly present)
1. 3-Phospho-D-glycerate <=> 3-Phosphonooxypyruvate. 3-Phospho-D-glycerate + NAD+ <=> 3-Phosphonooxypyruvate + NADH + H+ (R01513, EC 1.1.1.95). Catalysed by D-3-phosphoglycerate dehydrogenase / 2-oxoglutarate reductase: D7I44_01040.
2. 3-Phosphonooxypyruvate <=> O-Phospho-L-serine. Reaction R04173.
3. O-Phospho-L-serine => L-Serine. O-Phospho-L-serine + H2O <=> L-Serine + Orthophosphate (R00582, EC 3.1.3.3). Catalysed by phosphoserine phosphatase: serB (D7I44_15845).

## Further reactions
- O-Phospho-L-homoserine => L-Threonine. O-Phospho-L-homoserine + H2O <=> L-Threonine + Orthophosphate (R01466, EC 4.2.3.1). Catalysed by threonine synthase: D7I44_13305.
- L-Serine => L-Tryptophan. L-Serine + Indoleglycerol phosphate <=> L-Tryptophan + D-Glyceraldehyde 3-phosphate + H2O (R02722, EC 4.2.1.20). Catalysed by tryptophan synthase beta chain: trpB (D7I44_16200).
- D-Glycerate => 2-Phospho-D-glycerate. D-Glycerate + ATP <=> 2-Phospho-D-glycerate + ADP (R08572, EC 2.7.1.165). Catalysed by glycerate 2-kinase: D7I44_11400.

## Modules complete in this genome
- Glycine cleavage system (M00621)
